# Photosynthesis > photophosphorylation > photosystem II > photosynthetic acclimation > regulatory acetylation > lysine acetyltransferase (NSI)

Organism: Triticum aestivum
Source: MapMan bin assignment (PLAZA 5.0)

Genes assigned to this bin (3):
- LOC123060198 (serotonin N-acetyltransferase 1, chloroplastic)
- LOC123137124 (serotonin N-acetyltransferase 1, chloroplastic)
- LOC123182379 (serotonin N-acetyltransferase 1, chloroplastic)

Identifier: 1.1.1.5.2.1
Parent bin: Photosynthesis > photophosphorylation > photosystem II > photosynthetic acclimation > regulatory acetylation
